RNA processing > RNA modification > pseudouridylation > tRNA pseudouridine synthase (TruB)
Allium sativum, MapMan bin assignment (PLAZA 5.0)

Identifier: 16.5.3.2
Parent bin: RNA processing > RNA modification > pseudouridylation

Genes assigned to this bin (1):
- Asa8G04427
